Organism: Oryza sativa ssp. japonica
Source: MapMan bin assignment (PLAZA 5.0)

Subunit 1 (1):
LOC107276722

Subunit 2 (1):
LOC4337169

MapMan bin: RNA biosynthesis > DNA-dependent RNA polymerase (Pol) complexes > Pol V catalytic components
Identifier: 15.1.5
Parent bin: RNA biosynthesis > DNA-dependent RNA polymerase (Pol) complexes
Child terms with annotated genes: RNA biosynthesis > DNA-dependent RNA polymerase (Pol) complexes > Pol V catalytic components > subunit 1 (1); RNA biosynthesis > DNA-dependent RNA polymerase (Pol) complexes > Pol V catalytic components > subunit 2 (1)
